Metabolic network maranas_iMA945 of Salmonella typhimurium (strain LT2 / SGSC1412 / ATCC 700720): one group of reactions.

- NAD nucleosidase (NADN): NAD(+) + H(+) + H2O => ADP-beta-D-ribose + nicotinamide [cytoplasm]
- S-adenosylhomocysteine nucleosidase (AHCYSNS): S-adenosyl-L-homocysteine + H2O => adenine + S-Ribosyl-L-homocysteine [cytoplasm]. Genes: pfs
- Beta-fructofuranosidase (FFSD): sucrose 6(F)-phosphate + H2O => D-glucose 6-phosphate + beta-D-fructose [cytoplasm]
- Arbutin 6-phosphate glucohydrolase (AB6PGH): arbutin 6-phosphate + H2O => D-glucose 6-phosphate + hydroquinone [cytoplasm]. Genes: celF
- Methylthioadenosine nucleosidase (MTAN): S-methyl-5'-thioadenosine + H2O => adenine + 5-(methylsulfanyl)-D-ribose [cytoplasm]. Genes: pfs
- NMN nucleosidase (NMNN): H(+) + beta-nicotinamide D-ribonucleotide + H2O => alpha-D-ribofuranose 5-phosphate + nicotinamide [cytoplasm]
- AMP nucleosidase (AMPN): AMP + 2 H(+) + H2O => alpha-D-ribofuranose 5-phosphate + adenine [cytoplasm]. Genes: amn
- CMP nucleosidase (CMPN): CMP + 2 H(+) + H2O => alpha-D-ribofuranose 5-phosphate + cytosine [cytoplasm]

Group: Hydrolases: glycosylases (EC 3.2)
